XMP biosynthesis via de novo pathway in Streptomyces tateyamensis

Class: Purine metabolism. Proteins placed by automatic annotation (unreviewed entries).

Sub-pathway: XMP from IMP
Step 1 of 1: IMP dehydrogenase (EC 1.1.1.205). Genes: guaB (C7C46_17250, A0A2V4NPS1)
  IMP + NAD(+) + H2O = XMP + NADH + H(+) [RHEA:11708]
